L-homocysteine biosynthesis in Cohnella zeiphila

Class: Amino-acid biosynthesis. Proteins placed by automatic annotation (unreviewed entries).

Sub-pathway: L-homocysteine from S-adenosyl-L-homocysteine
Step 1 of 1: adenosylhomocysteinase (EC 3.13.2.1). Genes: ahcY (H7C18_01960, A0A7X0SJ05)
  S-adenosyl-L-homocysteine + H2O = L-homocysteine + adenosine [RHEA:21708]
